# Nucleotide metabolism > deoxynucleotides > salvage pathway > thymidylate kinase

Organism: Lupinus albus
Source: MapMan bin assignment (PLAZA 5.0)

Genes assigned to this bin (3):
- Lalb_Chr01g0016861
- Lalb_Chr01g0016871
- Lalb_Chr10g0095001

Identifier: 6.3.2.3
Parent bin: Nucleotide metabolism > deoxynucleotides > salvage pathway
